MapMan bin: protein > synthesis > ribosomal protein > eukaryotic > 40S subunit > S8
Species: Eucalyptus grandis
Database: MapMan bin assignment (MapMan 3, Phytozome 201)
Identifier: 29.2.1.2.1.8
Parent bin: protein > synthesis > ribosomal protein > eukaryotic > 40S subunit

Genes assigned to this bin (2):
- XM_030651667.1
- LOC104456506 (40S ribosomal protein S8)
